Organism: Mus musculus (translated from human by orthology)
Evidence: text mining, prediction, high-throughput screens or automatic expansion of pathway diagrams; not curated as such by hand

Text-mined or predicted regulation:
1. Transcription factors without a cited paper, each regulates transcription of [this gene product]: Ctcf, Gata2, Stat1, Tal1 [PAZAR, DoRothEA confidence D]

Target: Tmprss15
Identifier: P97435
Protein name: Enteropeptidase